L-serine biosynthesis in Bacteroides coprosuis DSM 18011

Class: Amino-acid biosynthesis. Proteins placed by automatic annotation (unreviewed entries).

Sub-pathway: L-serine from 3-phospho-D-glycerate
Step 2 of 3: phosphoserine transaminase (EC 2.6.1.52). Genes: serC (Bcop_1137, F3ZU96)
  O-phospho-L-serine + 2-oxoglutarate = 3-phosphooxypyruvate + L-glutamate [RHEA:14329]
  4-(phosphooxy)-L-threonine + 2-oxoglutarate = (R)-3-hydroxy-2-oxo-4-phosphooxybutanoate + L-glutamate [RHEA:16573]
Step 3 of 3: phosphoserine phosphatase (EC 3.1.3.3). Genes: Bcop_1025 (F3ZTK1)
  O-phospho-L-serine + H2O = L-serine + phosphate [RHEA:21208]
  O-phospho-D-serine + H2O = D-serine + phosphate [RHEA:24873]
